Mycolic acid biosynthesis - Sphingobium fuliginis KK22
KEGG pathway sbar00074
Organism: Sphingobium fuliginis KK22 (Prokaryotes > Bacteria > Alphaproteobacteria > Sphingobium)
Genes are placed on KEGG's reference pathway by orthology. The organism may not use every step.
Class: Metabolism > Lipid metabolism

Mycolic acids are alpha-alkyl, beta-hydroxy long-chain fatty acids, which are essential components of the cell walls of mycobacteria and related bacteria such as Nocardia and Rhodococcus. The structures of mycolic acids are composed of a meromycolic chain and an alpha-branch. Functional groups and carbon chain lengths vary depending on the genus, species and strain levels of bacteria. Corynebacteria also synthesize mycolic acids, called corynomycolic acids, which are shorter and less modified than mycobacterial mycolic acids. In mycobacteria, the biosynthetic pathway starts with de novo synthesis and elongation of fatty acids by FAS I and FAS II, respectively. FAS II products undergo further elongation, desaturation and modification to produce meromycolic acids, while carboxylation of very-long-chain acyl-CoA further elongated by FAS I yields carboxyacyl-CoA (alpha-branch). Mycolic beta-ketoester formed by condensation of the activated meromycolic chain and the carboxylated acyl chain, upon reduction, leads to the mature mycolate, TMM (trehalose monomycolate). Mycolyltransferase (Ag85) then catalyzes the transfer of a mycolate from TMM to the cell wall arabinogalactan and to other TMMs to form mAGP and TDM (trehalose dimycolate), respectively.

## Reactions
- Malonyl-CoA + Acyl-carrier protein => Malonyl-[acyl-carrier protein]. Malonyl-CoA + Acyl-carrier protein <=> CoA + Malonyl-[acyl-carrier protein] (R01626, EC 2.3.1.39). Catalysed by [acyl-carrier-protein] S-malonyltransferase: fabD (H5V43_03005).
- Apo-[acyl-carrier protein] => Acyl-carrier protein. CoA + Apo-[acyl-carrier protein] <=> Adenosine 3',5'-bisphosphate + Acyl-carrier protein (R01625, EC 2.7.8.7). Catalysed by holo-[acyl-carrier protein] synthase: H5V43_15560.

## Other genes on the map
- H5V43_02655: acyl carrier protein [K02078]
- H5V43_03020: acyl carrier protein [K02078]
- H5V43_09955: acyl carrier protein [K02078]
- H5V43_20070: acyl carrier protein [K02078]
